# Protein translocation > mitochondrion > inner mitochondrion membrane TIM22 insertion system > component Tim13

Organism: Schrenkiella parvula
Source: MapMan bin assignment (PLAZA 5.0)

Genes assigned to this bin (1):
- Sp5g30310

Identifier: 23.2.4.5
Parent bin: Protein translocation > mitochondrion > inner mitochondrion membrane TIM22 insertion system
